Organism: Dioscorea dumetorum
Source: MapMan bin assignment (PLAZA 5.0)

Aminotransferase (2):
DDU124G0016, DDU521G0485

Decarboxylase (6):
DDU693G0823 DDU436G0009 DDU693G0329 DDU693G0256 DDU693G0805 DDU407G0154

Tyrosine (11):
DDU739G0056, DDU775G0312, DDU282G0001, DDU282G0005, DDU556G0201, DDU739G0565, DDU790G0002, DDU282G0004, DDU272G0510, DDU739G0463, DDU739G0258

MapMan bin: Amino acid metabolism > degradation > aromatic amino acid
Identifier: 4.2.8
Parent bin: Amino acid metabolism > degradation
Child terms with annotated genes: Amino acid metabolism > degradation > aromatic amino acid > aromatic-amino-acid aminotransferase (2); Amino acid metabolism > degradation > aromatic amino acid > aromatic amino acid decarboxylase (6); Amino acid metabolism > degradation > aromatic amino acid > tyrosine (11)
